Organism: Corynespora cassiicola Philippines. Proteins placed by automatic annotation (unreviewed entries).

Sub-pathway: L-glutamate from 2-oxoglutarate and L-glutamine (NAD(+) route)
Step 1 of 1: glutamate synthase (NADH) (EC 1.4.1.14). Genes: BS50DRAFT_365913 (A0A2T2NSR2)
  2 L-glutamate + NAD(+) = L-glutamine + 2-oxoglutarate + NADH + H(+) [RHEA:13753]

Pathway: L-glutamate biosynthesis via GLT pathway (amino-acid biosynthesis) in Corynespora cassiicola Philippines.
